Glycolysis in Marchantia polymorpha

Class: Carbohydrate degradation. Proteins placed by automatic annotation (unreviewed entries).

Sub-pathway: D-glyceraldehyde 3-phosphate and glycerone phosphate from D-glucose
Step 1 of 4: hexokinase (EC 2.7.1.1). Genes: MARPO_0056s0008 (A0A2R6WUJ5), MARPO_0022s0069 (A0A2R6XCX8)
  a D-hexose + ATP = a D-hexose 6-phosphate + ADP + H(+) [RHEA:22740]
  D-fructose + ATP = D-fructose 6-phosphate + ADP + H(+) [RHEA:16125]
Step 2 of 4: glucose-6-phosphate isomerase (EC 5.3.1.9). Genes: GPI (A3QVW8), pgi (MARPO_0057s0092, A0A2R6WUE0), pgi (MARPO_0034s0044, A0A2R6X5S2)
  alpha-D-glucose 6-phosphate = beta-D-fructose 6-phosphate [RHEA:11816]
Step 3 of 4: diphosphate--fructose-6-phosphate 1-phosphotransferase (EC 2.7.1.90). Genes: PFP-BETA (MARPO_0068s0100, A0A2R6WPY7)
  beta-D-fructose 6-phosphate + diphosphate = beta-D-fructose 1,6-bisphosphate + phosphate + H(+) [RHEA:13613]
Step 3 of 4: 6-phosphofructokinase (EC 2.7.1.11). Genes: MARPO_0101s0051 (A0A2R6WEJ3), PFK (MARPO_0093s0072, A0A2R6WGN9), PFK (MARPO_0031s0093, A0A2R6X7Q4), MARPO_0002s0097 (A0A2R6XU24)
  beta-D-fructose 6-phosphate + ATP = beta-D-fructose 1,6-bisphosphate + ADP + H(+) [RHEA:16109]
Step 3 of 4: 6-phosphofructokinase (EC 2.7.1.11); diphosphate--fructose-6-phosphate 1-phosphotransferase (EC 2.7.1.90). Genes: MARPO_0105s0043 (A0A2R6WDK3)
  beta-D-fructose 6-phosphate + ATP = beta-D-fructose 1,6-bisphosphate + ADP + H(+) [RHEA:16109]
  beta-D-fructose 6-phosphate + diphosphate = beta-D-fructose 1,6-bisphosphate + phosphate + H(+) [RHEA:13613]
Step 4 of 4: fructose-bisphosphate aldolase (EC 4.1.2.13). Genes: A0A1L7B540, MARPO_0130s0033 (A0A2R6W892), MARPO_0053s0082 (A0A2R6WWC9), MARPO_0031s0128 (A0A2R6X7T8)
  beta-D-fructose 1,6-bisphosphate = D-glyceraldehyde 3-phosphate + dihydroxyacetone phosphate [RHEA:14729]

Sub-pathway: pyruvate from D-glyceraldehyde 3-phosphate
Step 3 of 5: phosphoglycerate mutase (2,3-diphosphoglycerate-dependent) (EC 5.4.2.11); phosphoglycerate mutase (2,3-diphosphoglycerate-independent) (EC 5.4.2.12). Genes: MARPO_0085s0094 (A0A2R6WJ83), MARPO_0014s0209 (A0A2R6XHY2)
  (2R)-2-phosphoglycerate = (2R)-3-phosphoglycerate [RHEA:15901]
Step 5 of 5: pyruvate kinase (EC 2.7.1.40). Genes: MARPO_0120s0045 (A0A2R6WA87), MARPO_0074s0068 (A0A2R6WMK2), MARPO_0070s0058 (A0A2R6WP12), MARPO_0065s0034 (A0A2R6WQT1), MARPO_0046s0082 (A0A2R6WZH8), MARPO_0023s0129 (A0A2R6XCJ1)
  pyruvate + ATP = phosphoenolpyruvate + ADP + H(+) [RHEA:18157]

Not placed at a step:
Other members. Genes: MARPO_0101s0050 (A0A2R6WEI6), MARPO_0081s0050 (A0A2R6WKH4), MARPO_0074s0051 (A0A2R6WMH6), MARPO_0052s0049 (A0A2R6WWN3), MARPO_0005s0074 (A0A2R6XQU9), MARPO_0002s0097 (A0A2R6XU65)
